Pathway: DNA replication - Pseudomonas salmasensis
KEGG pathway psam03030
Organism: Pseudomonas salmasensis (Prokaryotes > Bacteria > other Gammaproteobacteria > Pseudomonas)
Projected from a reference pathway through KEGG orthologs, so not all of it need apply to this organism.
Only part of this genome's gene assignments is listed here.
Class: Genetic Information Processing > Replication and repair

[Genes]
* ligA (HU731_008000): NAD-dependent DNA ligase LigA [K01972; EC 6.5.1.2]
* ligB (HU731_013660): NAD-dependent DNA ligase LigB [K01972; EC 6.5.1.2]
* dnaB (HU731_018700): replicative DNA helicase [K02314; EC 5.6.2.3]
* dnaG (HU731_013075): DNA primase [K02316; EC 2.7.7.101]
* polA (HU731_016465): DNA polymerase I [K02335; EC 2.7.7.7]
* dnaE (HU731_022395): DNA polymerase III subunit alpha [K02337; EC 2.7.7.7]
* dnaN (HU731_016090): DNA polymerase III subunit beta [K02338; EC 2.7.7.7]
* HU731_021380: DNA polymerase III subunit chi [K02339; EC 2.7.7.7]
* holA (HU731_012125): DNA polymerase III subunit delta [K02340; EC 2.7.7.7]
* HU731_008605: DNA polymerase III subunit delta' [K02341; EC 2.7.7.7]
* dnaQ (HU731_000680): DNA polymerase III subunit epsilon [K02342; EC 2.7.7.7]
* HU731_011980: 3'-5' exonuclease [K02342; EC 2.7.7.7]
* HU731_013260: 3'-5' exonuclease [K02342; EC 2.7.7.7]
* dnaX (HU731_007960): DNA polymerase III subunit gamma/tau [K02343; EC 2.7.7.7]
* rnhA (HU731_000675): ribonuclease HI [K03469; EC 3.1.26.4]
* rnhB (HU731_022390): ribonuclease HII [K03470; EC 3.1.26.4]
